One subsystem of KBase model GCF_000473305.1, a genome-scale metabolic model of Bacteroidales bacterium CF: 11 reactions and 8 genes.
The model file names no subsystems; reactions are grouped by the subsystem or pathway that their identifiers have in BiGG, VMH, KEGG or MetaCyc, so a group may be only a fragment of its pathway.

- ATP + PAN ⇌ ADP + H+ + 4-phosphopantothenate in the cytosol. ATP:pantothenate 4'-phosphotransferase (EC 2.7.1.33), encoded by BRDCF_RS00085 or BRDCF_RS09380.
- CTP + L-Cysteine + 4-phosphopantothenate → PPi + CMP + 2 H+ + (R)-4'-Phosphopantothenoyl-L-cysteine in the cytosol. (R)-4'-Phosphopantothenate:L-cysteine ligase (EC 6.3.2.5), encoded by BRDCF_RS07855.
- H+ + (R)-4'-Phosphopantothenoyl-L-cysteine → CO2 + Phosphopantetheine in the cytosol. N-[(R)-4'-Phosphopantothenoyl]-L-cysteine carboxy-lyase (EC 4.1.1.36), encoded by BRDCF_RS07855.
- ATP + Phosphopantetheine ⇌ PPi + Dephospho-CoA in the cytosol. ATP:pantetheine-4'-phosphate adenylyltransferase (EC 2.7.7.3), encoded by BRDCF_RS04495.
- ATP + Dephospho-CoA → ADP + CoA + H+ in the cytosol. ATP:dephospho-CoA 3'-phosphotransferase (EC 2.7.1.24), encoded by BRDCF_RS06555.
- 2 H+ + Phosphopantetheine + apo-ACP → H2O + ACP in the cytosol. [Acyl-carrier-protein] 4'-pantetheine-phosphohydrolase (EC 3.1.4.14), no gene assigned.
- ATP + L-Cysteine + 4-phosphopantothenate → PPi + AMP + 2 H+ + (R)-4'-Phosphopantothenoyl-L-cysteine in the cytosol. (R)-4'-Phosphopantothenate:L-cysteine ligase (EC 6.3.2.5, 6.3.2.51), encoded by BRDCF_RS07855.
- NADP + Pantoate ⇌ NADPH + H+ + 2-Dehydropantoate in the cytosol. (R)-Pantoate:NADP+ 2-oxidoreductase (EC 1.1.1.169), encoded by BRDCF_RS03215.
- H2O + 3-Methyl-2-oxobutanoate + 5-10-Methylenetetrahydrofolate ⇌ Tetrahydrofolate + 2-Dehydropantoate in the cytosol. 5,10-Methylenetetrahydrofolate:3-methyl-2-oxobutanoate hydroxymethyltransferase (EC 2.1.2.11), encoded by BRDCF_RS03990.
- NADPH + H+ + ALCTT ⇌ NADP + 2,3-Dihydroxy-isovalerate in the cytosol. 2,3-Dihydroxy-3-methylbutanoate:NADP+ oxidoreductase (isomerizing) (EC 1.1.1.86), encoded by BRDCF_RS03215.
- 2,3-Dihydroxy-isovalerate → H2O + 3-Methyl-2-oxobutanoate in the cytosol. 2,3-Dihydroxy-3-methylbutanoate hydro-lyase (EC 4.2.1.9), encoded by BRDCF_RS03200.

Genes: BRDCF_RS07855, BRDCF_RS03200, BRDCF_RS06555, BRDCF_RS04495, BRDCF_RS00085, BRDCF_RS09380, BRDCF_RS03215, BRDCF_RS03990

Subsystem: Pantothenate and CoA biosynthesis